Transport in Leptospira licerasiae serovar Varillal str VAR 010
Subsystem of EMBL GEMs Leptospira licerasiae serovar Varillal str VAR 010, a genome-scale metabolic model of Leptospira licerasiae serovar Varillal str VAR 010. It holds 44 reactions and 28 genes.
The model file names no subsystems; reactions are grouped by the subsystem or pathway that their identifiers have in BiGG, VMH, KEGG or MetaCyc, so a group may be only a fragment of its pathway.

1. 2 Phosphoglycolate transport inout via proton symport
   H+ [extracellular space] + 2-Phosphoglycolate [extracellular space] ⇌ 2-Phosphoglycolate [cytosol] + H+ [cytosol]

2. L arabinitol transport via passive diffusion
   L Arabinitol [extracellular space] ⇌ L Arabinitol [cytosol]

3. N acetyl D mannosamine proton symport
   N-Acetyl-D-mannosamine [extracellular space] + H+ [extracellular space] → N-Acetyl-D-mannosamine [cytosol] + H+ [cytosol]

4. L asparagine reversible transport via proton symport
   L-Asparagine [extracellular space] + H+ [extracellular space] ⇌ L-Asparagine [cytosol] + H+ [cytosol]

5. L aspartate reversible transport via proton symport
   L-Aspartate [extracellular space] + H+ [extracellular space] ⇌ L-Aspartate [cytosol] + H+ [cytosol]
   Genes: WP_008589909.1

6. Calcium efflux  via ABC system, EC 3.6.3, 3.6.3.8
   ATP [cytosol] + Calcium [cytosol] + H2O [cytosol] → ADP [cytosol] + H+ [cytosol] + Phosphate [cytosol] + Calcium [extracellular space]
   Genes: WP_008589579.1

7. Cadmium transport out via ABC system, EC 3.6.3.46
   ATP [cytosol] + Cadmium [cytosol] + H2O [cytosol] → ADP [cytosol] + H+ [cytosol] + Phosphate [cytosol] + Cadmium [extracellular space]
   Genes: WP_008591159.1

8. Cadminum transport out via antiport
   Cadmium [cytosol] + H+ [extracellular space] + Potassium [extracellular space] → H+ [cytosol] + Potassium [cytosol] + Cadmium [extracellular space]
   Genes: WP_008594350.1

9. Choline sulfate transport in via ABC system
   ATP [cytosol] + H2O [cytosol] + Choline sulfate [extracellular space] → ADP [cytosol] + H+ [cytosol] + Phosphate [cytosol] + Choline sulfate [cytosol]

10. Citrate transport in via Mn complex
   Citrate [extracellular space] + H+ [extracellular space] + Mn2+ [extracellular space] → Citrate [cytosol] + H+ [cytosol] + Mn2+ [cytosol]

11. Citrate transport in via Ni complex
   Citrate [extracellular space] + H+ [extracellular space] + Nickel [extracellular space] → Citrate [cytosol] + H+ [cytosol] + Nickel [cytosol]

12. Chromate transport out via proton antiport
   H+ [extracellular space] + Chromate [cytosol] → H+ [cytosol] + Chromate [extracellular space]

13. Copper export via ATPase, EC 3.6.3.4
   ATP [cytosol] + Cu2+ [cytosol] + H2O [cytosol] → ADP [cytosol] + H+ [cytosol] + Phosphate [cytosol] + Cu2+ [extracellular space]
   Genes: WP_008593652.1 or WP_008596316.1

14. D-alanine transport via proton symport
   D-Alanine [extracellular space] + H+ [extracellular space] ⇌ D-Alanine [cytosol] + H+ [cytosol]
   Genes: WP_008592562.1

15. Dextrin transport in via proton symport
   H+ [extracellular space] + Dextrin [extracellular space] → H+ [cytosol] + Dextrin [cytosol]

16. D-serine transport via proton symport
   H+ [extracellular space] + D-Serine [extracellular space] ⇌ H+ [cytosol] + D-Serine [cytosol]
   Genes: WP_008592562.1

17. Ethanolamine transport inout via proton symport
   Ethanolamine [extracellular space] + H+ [extracellular space] → Ethanolamine [cytosol] + H+ [cytosol]
   Genes: WP_008591443.1

18. Iron (II) transport via ABC system
   ATP [cytosol] + H2O [cytosol] + Fe2+ [extracellular space] → ADP [cytosol] + Fe2+ [cytosol] + H+ [cytosol] + Phosphate [cytosol]
   Genes: WP_008592608.1 or WP_008594103.1

19. D-fructose transport via PEP:Pyr PTS
   Phosphoenolpyruvate [cytosol] + D-Fructose [extracellular space] → D-Fructose 1-phosphate [cytosol] + Pyruvate [cytosol]
   Genes: WP_008593707.1 or (WP_008591705.1 and WP_008592612.1 and WP_008593707.1)

20. D galactose transport in via proton symport
   D-Galactose [extracellular space] + H+ [extracellular space] → D-Galactose [cytosol] + H+ [cytosol]
   Genes: WP_008592367.1

21. D-glucuronate transport via proton symport, reversible
   D-Glucuronate [extracellular space] + H+ [extracellular space] ⇌ D-Glucuronate [cytosol] + H+ [cytosol]

22. L glutamate transport via proton symport  reversible
   L-Glutamate [extracellular space] + H+ [extracellular space] ⇌ L-Glutamate [cytosol] + H+ [cytosol]
   Genes: WP_008589909.1

23. Na+/glutamate symport
   L-Glutamate [extracellular space] + Sodium [extracellular space] → L-Glutamate [cytosol] + Sodium [cytosol]
   Genes: WP_008589909.1

24. Glycerol 3 phosphate transport in via proton symport
   Glycerol 3-phosphate [extracellular space] + H+ [extracellular space] → Glycerol 3-phosphate [cytosol] + H+ [cytosol]
   Genes: WP_008595478.1

25. Glycine betaine transport via proton symport, reversible
   Glycine betaine [extracellular space] + H+ [extracellular space] ⇌ Glycine betaine [cytosol] + H+ [cytosol]

26. Glycerol-3-phosphate : phosphate antiporter
   Phosphate [cytosol] + Glycerol 3-phosphate [extracellular space] → Glycerol 3-phosphate [cytosol] + Phosphate [extracellular space]
   Genes: WP_008595478.1

27. Glycerol transport via uniport (facilitated diffusion)
   Glycerol [extracellular space] → Glycerol [cytosol]
   Genes: WP_008593402.1

28. Hexadecanoate transport via proton symport
   H+ [periplasm] + Hexadecanoate (n-C16:0) [periplasm] → H+ [cytosol] + Hexadecanoate (n-C16:0) [cytosol]
   Genes: WP_008588996.1

29. Hexanesulfonate transport via ABC system
   ATP [cytosol] + H2O [cytosol] + Hexanesulfonate [extracellular space] → ADP [cytosol] + H+ [cytosol] + Phosphate [cytosol] + Hexanesulfonate [cytosol]

30. Ydroxyphenylacetate transport in via proton symporter
   H+ [extracellular space] + 4-Hydroxyphenylacetate [extracellular space] ⇌ H+ [cytosol] + 4-Hydroxyphenylacetate [cytosol]

31. Malate HNa lactate antiporter
   L-Lactate [cytosol] + Sodium [cytosol] + 2 H+ [extracellular space] + L-Malate [extracellular space] → 2 H+ [cytosol] + L-Malate [cytosol] + L-Lactate [extracellular space] + Sodium [extracellular space]
   Genes: WP_008592899.1

32. Maltose transport via ABC system, EC 3.6.3.19
   ATP [cytosol] + H2O [cytosol] + Maltose [extracellular space] → ADP [cytosol] + H+ [cytosol] + Maltose [cytosol] + Phosphate [cytosol]

33. Maltotriose transport via ABC system, EC 3.6.3
   ATP [cytosol] + H2O [cytosol] + Maltotriose [extracellular space] → ADP [cytosol] + H+ [cytosol] + Maltotriose [cytosol] + Phosphate [cytosol]

34. Magnesium transport via ABC system, EC 3.6.3.2
   ATP [cytosol] + H2O [cytosol] + Magnesium [extracellular space] → ADP [cytosol] + H+ [cytosol] + Magnesium [cytosol] + Phosphate [cytosol]
   Genes: WP_008597100.1

35. Magnesium transport in/out via permease (no H+)
   Magnesium [extracellular space] → Magnesium [cytosol]
   Genes: WP_008591050.1 or WP_008596918.1

36. Ammonia ireversible transport (periplasm)
   H+ [periplasm] + Ammonium [periplasm] → H+ [cytosol] + Ammonium [cytosol]
   Genes: WP_008590381.1 or WP_010513555.1

37. Nitrate transport in via proton symport
   H+ [extracellular space] + Nitrate [extracellular space] → H+ [cytosol] + Nitrate [cytosol]
   Genes: WP_008593474.1

38. PACt2r
   H+ [extracellular space] + Phenylacetic acid [extracellular space] ⇌ H+ [cytosol] + Phenylacetic acid [cytosol]

39. Phosphate transport via ABC system, EC 3.6.3.27
   ATP [cytosol] + H2O [cytosol] + Phosphate [extracellular space] → ADP [cytosol] + H+ [cytosol] + 2 Phosphate [cytosol]
   Genes: WP_008589287.1 or (WP_008589287.1 and WP_008589291.1 and WP_008589296.1 and WP_008589303.1)

40. Sulfur diffusion
   Sulfur [extracellular space] ⇌ Sulfur [cytosol]
   Genes: none (spontaneous)

41. Thiamine transport via ABC system
   ATP [cytosol] + H2O [cytosol] + Thiamin [extracellular space] → ADP [cytosol] + H+ [cytosol] + Phosphate [cytosol] + Thiamin [cytosol]

42. D-xylose transport in via proton symport
   H+ [extracellular space] + D-Xylose [extracellular space] → H+ [cytosol] + D-Xylose [cytosol]

43. Citrate transport in via Zn complex
   Citrate [extracellular space] + H+ [extracellular space] + Zinc [extracellular space] → Citrate [cytosol] + H+ [cytosol] + Zinc [cytosol]

44. Zinc transport out via antiport
   Zinc [cytosol] + H+ [extracellular space] + Potassium [extracellular space] → H+ [cytosol] + Potassium [cytosol] + Zinc [extracellular space]
   Genes: WP_008594350.1

Genes: WP_008589909.1, WP_008589579.1, WP_008591159.1, WP_008594350.1, WP_008593652.1, WP_008596316.1, WP_008592562.1, WP_008591443.1, WP_008592608.1, WP_008594103.1, WP_008593707.1, WP_008591705.1, WP_008592612.1, WP_008592367.1, WP_008595478.1, WP_008593402.1, WP_008588996.1, WP_008592899.1, WP_008597100.1, WP_008591050.1, WP_008596918.1, WP_008590381.1, WP_010513555.1, WP_008593474.1, WP_008589287.1, WP_008589291.1, WP_008589296.1, WP_008589303.1